A KEGG organism pathway
Organism: Paraurantiacibacter namhicola (Prokaryotes > Bacteria > Alphaproteobacteria > Paraurantiacibacter)
Derived from the reference map by orthology, which does not show that the pathway is active here.

Reaction sequence 1
(1) Acetyl-CoA + Oxaloacetate <=> Citrate. Citrate + CoA <=> Acetyl-CoA + H2O + Oxaloacetate (R00351, EC 2.3.3.1). Catalysed by citrate synthase: gltA_2 (A6F65_01782).
(2) Citrate <=> Isocitrate. Citrate <=> cis-Aconitate + H2O (R01325, EC 4.2.1.3). Catalysed by aconitate hydratase: acnA (A6F65_02536). Then: Isocitrate <=> cis-Aconitate + H2O (R01900, EC 4.2.1.3). Catalysed by aconitate hydratase: acnA. Alternatively: Citrate <=> Isocitrate (R01324, EC 4.2.1.3). Catalysed by aconitate hydratase: acnA.
(3) Isocitrate => 2-Oxoglutarate. Isocitrate + NADP+ <=> Oxalosuccinate + NADPH + H+ (R01899, EC 1.1.1.42). Catalysed by isocitrate dehydrogenase: icd (A6F65_01399). Then: Oxalosuccinate <=> 2-Oxoglutarate + CO2 (R00268, EC 1.1.1.42). Catalysed by isocitrate dehydrogenase: icd. Alternatively: Isocitrate + NADP+ <=> 2-Oxoglutarate + CO2 + NADPH + H+ (R00267, EC 1.1.1.42). Catalysed by isocitrate dehydrogenase: icd.
(4) 2-Oxoglutarate + Enzyme N6-(lipoyl)lysine => [Dihydrolipoyllysine-residue succinyltransferase] S-succinyldihydrolipoyllysine. 2-Oxoglutarate + Thiamin diphosphate <=> 3-Carboxy-1-hydroxypropyl-ThPP + CO2 (R00621, EC 1.2.4.2). Catalysed by 2-oxoglutarate dehydrogenase E1 component: sucA (A6F65_01346). Then: 3-Carboxy-1-hydroxypropyl-ThPP + Enzyme N6-(lipoyl)lysine <=> [Dihydrolipoyllysine-residue succinyltransferase] S-succinyldihydrolipoyllysine + Thiamin diphosphate (R03316, EC 1.2.4.2). Catalysed by 2-oxoglutarate dehydrogenase E1 component: sucA. Alternatively: 2-Oxoglutarate + Enzyme N6-(lipoyl)lysine <=> [Dihydrolipoyllysine-residue succinyltransferase] S-succinyldihydrolipoyllysine + CO2 (R01700, EC 1.2.4.2). Catalysed by 2-oxoglutarate dehydrogenase E1 component: sucA.
(5) [Dihydrolipoyllysine-residue succinyltransferase] S-succinyldihydrolipoyllysine <=> Succinyl-CoA + Enzyme N6-(dihydrolipoyl)lysine. Succinyl-CoA + Enzyme N6-(dihydrolipoyl)lysine <=> CoA + [Dihydrolipoyllysine-residue succinyltransferase] S-succinyldihydrolipoyllysine (R02570, EC 2.3.1.61). Catalysed by 2-oxoglutarate dehydrogenase E2 component (dihydrolipoamide succinyltransferase): sucB (A6F65_01345).
(6) Enzyme N6-(dihydrolipoyl)lysine <=> Enzyme N6-(lipoyl)lysine. Enzyme N6-(dihydrolipoyl)lysine + NAD+ <=> Enzyme N6-(lipoyl)lysine + NADH + H+ (R07618, EC 1.8.1.4). Catalysed by dihydrolipoyl dehydrogenase: lpd3 (A6F65_01343), lpd (A6F65_01676).
* Alternative to steps 4-5: 2-Oxoglutarate <=> Succinyl-CoA. 2 Reduced ferredoxin + Succinyl-CoA + CO2 + 2 H+ <=> 2 Oxidized ferredoxin + 2-Oxoglutarate + CoA (R01197, EC 1.2.7.11, 1.2.7.3). Catalysed by 2-oxoglutarate/2-oxoacid ferredoxin oxidoreductase subunit alpha: korA (A6F65_01524); 2-oxoglutarate/2-oxoacid ferredoxin oxidoreductase subunit beta: korB (A6F65_01525).
(7) Succinyl-CoA <=> Succinate. ATP + Succinate + CoA <=> ADP + Orthophosphate + Succinyl-CoA (R00405, EC 6.2.1.5). Catalysed by succinyl-CoA synthetase alpha subunit: sucD (A6F65_01347); succinyl-CoA synthetase beta subunit: sucC (A6F65_00353).
(8) Succinate <=> Fumarate. Quinone + Succinate <=> Hydroquinone + Fumarate (R02164, EC 1.3.5.1). Catalysed by succinate dehydrogenase flavoprotein subunit: sdhA (A6F65_01510); succinate dehydrogenase iron-sulfur subunit: sdhB (A6F65_01832); succinate dehydrogenase cytochrome b subunit: A6F65_01508; succinate dehydrogenase membrane anchor subunit: A6F65_01509.
(9) Fumarate <=> (S)-Malate. (S)-Malate <=> Fumarate + H2O (R01082, EC 4.2.1.2). Catalysed by fumarate hydratase, class I: fumB (A6F65_00450).
(10) (S)-Malate <=> Oxaloacetate. (S)-Malate + NAD+ <=> Oxaloacetate + NADH + H+ (R00342, EC 1.1.1.37). Catalysed by malate dehydrogenase: mdh (A6F65_01349).

Reaction sequence 2
(1) Pyruvate + Thiamin diphosphate => 2-(alpha-Hydroxyethyl)thiamine diphosphate. Pyruvate + Thiamin diphosphate <=> 2-(alpha-Hydroxyethyl)thiamine diphosphate + CO2 (R00014, EC 1.2.4.1). Catalysed by pyruvate dehydrogenase E1 component subunit alpha: acoA (A6F65_01750); pyruvate dehydrogenase E1 component subunit beta: bfmBAB (A6F65_01749).
(2) 2-(alpha-Hydroxyethyl)thiamine diphosphate + Enzyme N6-(lipoyl)lysine <=> [Dihydrolipoyllysine-residue acetyltransferase] S-acetyldihydrolipoyllysine + Thiamin diphosphate (R03270, EC 1.2.4.1). Catalysed by pyruvate dehydrogenase E1 component subunit alpha: acoA; pyruvate dehydrogenase E1 component subunit beta: bfmBAB.
(3) [Dihydrolipoyllysine-residue acetyltransferase] S-acetyldihydrolipoyllysine <=> Acetyl-CoA + Enzyme N6-(dihydrolipoyl)lysine. Acetyl-CoA + Enzyme N6-(dihydrolipoyl)lysine <=> CoA + [Dihydrolipoyllysine-residue acetyltransferase] S-acetyldihydrolipoyllysine (R02569, EC 2.3.1.12). Catalysed by pyruvate dehydrogenase E2 component (dihydrolipoyllysine-residue acetyltransferase): pdhC (A6F65_01679).
* Alternative to steps 1-3: Pyruvate => Acetyl-CoA. Pyruvate + CoA + NAD+ <=> Acetyl-CoA + CO2 + NADH + H+ (R00209, EC 1.2.1.104). Catalysed by pyruvate dehydrogenase E1 component subunit alpha: acoA; pyruvate dehydrogenase E1 component subunit beta: bfmBAB; dihydrolipoyl dehydrogenase: lpd3, lpd; pyruvate dehydrogenase E2 component (dihydrolipoyllysine-residue acetyltransferase): pdhC. Alternatively: 2 Reduced ferredoxin + Acetyl-CoA + CO2 + 2 H+ <=> 2 Oxidized ferredoxin + Pyruvate + CoA (R01196, EC 1.2.7.11). Catalysed by 2-oxoglutarate/2-oxoacid ferredoxin oxidoreductase subunit alpha: korA; 2-oxoglutarate/2-oxoacid ferredoxin oxidoreductase subunit beta: korB.
(4) Enzyme N6-(dihydrolipoyl)lysine <=> Enzyme N6-(lipoyl)lysine. Reaction R07618 (lpd3, lpd), as in step 6 of reaction sequence 1.

Further reactions
* Oxaloacetate => Phosphoenolpyruvate. ATP + Oxaloacetate <=> ADP + Phosphoenolpyruvate + CO2 (R00341, EC 4.1.1.49). Catalysed by phosphoenolpyruvate carboxykinase (ATP): pckA (A6F65_01174).

Compounds on the reference map, across all species
Pyruvate; Acetyl-CoA; 2-Oxoglutarate; Oxaloacetate; Succinate; Thiamin diphosphate; Phosphoenolpyruvate; Succinyl-CoA; Fumarate; (S)-Malate; Citrate; Isocitrate; cis-Aconitate; 2-(alpha-Hydroxyethyl)thiamine diphosphate; Oxalosuccinate; 3-Carboxy-1-hydroxypropyl-ThPP; Enzyme N6-(lipoyl)lysine; Enzyme N6-(dihydrolipoyl)lysine; [Dihydrolipoyllysine-residue succinyltransferase] S-succinyldihydrolipoyllysine; [Dihydrolipoyllysine-residue acetyltransferase] S-acetyldihydrolipoyllysine

This pathway is Citrate cycle (TCA cycle) - Paraurantiacibacter namhicola.
KEGG pathway anh00020
Class: Metabolism > Carbohydrate metabolism

The citrate cycle (TCA cycle, Krebs cycle) is an important aerobic pathway for the final steps of the oxidation of carbohydrates and fatty acids. The cycle starts with acetyl-CoA, the activated form of acetate, derived from glycolysis and pyruvate oxidation for carbohydrates and from beta oxidation of fatty acids. The two-carbon acetyl group in acetyl-CoA is transferred to the four-carbon compound of oxaloacetate to form the six-carbon compound of citrate. In a series of reactions two carbons in citrate are oxidized to CO2 and the reaction pathway supplies NADH for use in the oxidative phosphorylation and other metabolic processes. The pathway also supplies important precursor metabolites including 2-oxoglutarate. At the end of the cycle the remaining four-carbon part is transformed back to oxaloacetate. According to the genome sequence data, many organisms seem to lack genes for the full cycle, but contain genes for specific segments.

Modules complete in this genome
* Citrate cycle, first carbon oxidation, oxaloacetate => 2-oxoglutarate (M00010)
* Citrate cycle, second carbon oxidation, 2-oxoglutarate => oxaloacetate (M00011)
* Gluconeogenesis, oxaloacetate => fructose-6P (M00003)
* Citrate cycle (TCA cycle, Krebs cycle) (M00009)
* Pyruvate oxidation, pyruvate => acetyl-CoA (M00307)

Related pathways
* Glycolysis / Gluconeogenesis; Ascorbate and aldarate metabolism; Fatty acid biosynthesis; Fatty acid degradation; Oxidative phosphorylation; Arginine biosynthesis; Alanine, aspartate and glutamate metabolism; Valine, leucine and isoleucine degradation; Tyrosine metabolism; D-Amino acid metabolism; Glyoxylate and dicarboxylate metabolism
